Organism: Sequoiadendron giganteum
Source: MapMan bin assignment (PLAZA 5.0)

Genes assigned to this bin (1):
- SEGI_15664

MapMan bin: Vesicle trafficking > exocytic trafficking > exocytosis regulation > Exocyst-associated SCD complex > component SCD1
Identifier: 22.5.2.1.1
Parent bin: Vesicle trafficking > exocytic trafficking > exocytosis regulation > Exocyst-associated SCD complex
